A KEGG organism pathway
Organism: Deinococcus sonorensis (Prokaryotes > Bacteria > Deinococcota > Deinococcus)
Genes are placed on KEGG's reference pathway by orthology. The organism may not use every step.
Only part of this genome's gene assignments is listed here.

[Genes]
  ABOD76_08075: TMEM175 family protein [K24915]

The pathway described above: Lysosome - Deinococcus sonorensis
KEGG pathway dsc04142
Class: Cellular Processes > Transport and catabolism
